Organism: Solanum tuberosum
Source: MapMan bin assignment (Mercator4 v7, UniTato)

*(ACBP1/2/3) (2):
Soltu.DM.03G022190, Soltu.DM.04G032870

*(ACBP4/5) (1):
Soltu.DM.01G039070

*(ACBP6) (1):
Soltu.DM.08G021130

MapMan bin: Lipid metabolism > lipid trafficking > acyl-CoA-binding protein activities
Identifier: 5.6.1
Parent bin: Lipid metabolism > lipid trafficking
Child terms with annotated genes: Lipid metabolism > lipid trafficking > acyl-CoA-binding protein activities > acyl-CoA-binding protein *(ACBP1/2/3) (2); Lipid metabolism > lipid trafficking > acyl-CoA-binding protein activities > acyl-CoA-binding protein *(ACBP4/5) (1); Lipid metabolism > lipid trafficking > acyl-CoA-binding protein activities > acyl-CoA-binding protein *(ACBP6) (1)
